Organism: Fusarium tjaetaba. Proteins placed by automatic annotation (unreviewed entries).

Sub-pathway: UDP-alpha-D-glucuronate from UDP-alpha-D-glucose
Step 1 of 1: UDP-glucose 6-dehydrogenase (EC 1.1.1.22). Genes: FTJAE_4036 (A0A8H5RX39)
  UDP-alpha-D-glucose + 2 NAD(+) + H2O = UDP-alpha-D-glucuronate + 2 NADH + 3 H(+) [RHEA:23596]

Pathway: UDP-alpha-D-glucuronate biosynthesis (nucleotide-sugar biosynthesis) in Fusarium tjaetaba.
